A KEGG organism pathway
Organism: Leisingera aquaemixtae (Prokaryotes > Bacteria > Alphaproteobacteria > Leisingera)
The steps and any description are KEGG's general ones. This genome's genes are matched to them by orthology.

Interactions and regulation (reference wiring, genes placed by orthology)
Orthophosphate is linked to R2C4_08605 [phoR] (relation type not given).
R2C4_08605 [phoR] activates phoB by phosphorylation.
Potassium cation is linked to R2C4_07435 [envZ] (relation type not given).
R2C4_07435 [envZ] activates R2C4_18480 [ompR] by phosphorylation.
Trimethylamine N-oxide is linked to R2C4_19950 [torS] (relation type not given).
R2C4_19950 [torS] activates R2C4_19945 [torR] by phosphorylation.
R2C4_02130 [tctE] activates R2C4_02125 [tctD] by phosphorylation.
R2C4_02125 [tctD] induces expression of R2C4_13340 [tctA]/R2C4_02110 [tctA], R2C4_02115 [tctB]/R2C4_13345 [tctB] and R2C4_02120 [tctC]/R2C4_13350 [tctC].
R2C4_02560 [glnD] activates R2C4_09655 [glnB].
R2C4_09655 [glnB] activates R2C4_08100 [glnL].
R2C4_08100 [glnL] activates R2C4_08105 [glnG] by phosphorylation.
R2C4_08105 [glnG] induces expression of glnA group (glnA, R2C4_04030 [glnA], R2C4_13260 [glnA], R2C4_13365 [glnA], R2C4_10835 [glnA], R2C4_10845 [glnA]).
Nitrogen is linked to R2C4_08100 [glnL] and R2C4_08110 [ntrY] (relation type not given).
R2C4_08110 [ntrY] activates R2C4_08115 [ntrX] by phosphorylation.
Succinate/(S)-Malate/L-Aspartate is linked to R2C4_06655 [dctB]/R2C4_07520 [dctB] (relation type not given).
R2C4_06655 [dctB]/R2C4_07520 [dctB] activates R2C4_06660 [dctD] by phosphorylation.
R2C4_16245 [chvG] activates R2C4_16250 [chvI] by phosphorylation.
The complex of R2C4_20980 [cheA] + R2C4_19850 [mcp] group (R2C4_19850 [mcp], R2C4_03010 [mcp], R2C4_15870 [mcp], R2C4_16000 [mcp], R2C4_03335 [mcp], R2C4_07735 [mcp], R2C4_03650 [mcp], R2C4_03745 [mcp], R2C4_12585 [mcp], R2C4_00710 [mcp], R2C4_00715 [mcp], R2C4_13180 [mcp], R2C4_20965 [mcp], R2C4_09665 [mcp], R2C4_09855 [mcp]) + R2C4_20985 [cheW] activates R2C4_20975 [cheY]/R2C4_20995 [cheY] and R2C4_20960 [cheB]/R2C4_03290 [cheBR] by phosphorylation.
R2C4_20960 [cheB]/R2C4_03290 [cheBR] inhibits R2C4_19850 [mcp] group by demethylation.
R2C4_20990 [cheR]/R2C4_03290 [cheBR] activates R2C4_19850 [mcp] group by methylation.
R2C4_08360 [cckA]/R2C4_14365 [cckA] activates R2C4_08895 [chpT] by phosphorylation.
R2C4_08895 [chpT] activates R2C4_07860 [ctrA] by phosphorylation.
R2C4_05040 [pleD] is linked to 3',5'-Cyclic diGMP (relation type not given).
R2C4_18235 [regB] activates R2C4_18245 [regA] by phosphorylation.
R2C4_18245 [regA] induces expression of R2C4_19240 [CYC]/R2C4_14290 [CYC], petA, R2C4_18580 [CYTB], R2C4_18585 [CYC1], ccoN, ccoO, R2C4_14225 [ccoQ] and ccoP.
R2C4_02990 [two-component system, sensor histidine kinase]/R2C4_07415 [two-component system, sensor histidine kinase] activates R2C4_17995 [hptB] by phosphorylation.
R2C4_20140 [two-component system, sensor histidine kinase] activates R2C4_17995 [hptB] by phosphorylation.

Genes
R2C4_08605: two-component sensor histidine kinase [K07636; EC 2.7.13.3]
phoB (R2C4_08635): phosphate regulon transcriptional regulatory protein PhoB [K07657]
R2C4_07005: alkaline phosphatase family protein [K01113; EC 3.1.3.1]
R2C4_17830: cell envelope biogenesis protein OmpA [K02040]
R2C4_08610: phosphonate ABC transporter substrate-binding protein [K02040]
R2C4_07435: HAMP domain-containing protein [K07638; EC 2.7.13.3]
R2C4_18480: response regulator [K07659]
R2C4_20820: Do family serine endopeptidase [K04771; EC 3.4.21.107]
R2C4_11825: Do family serine endopeptidase [K04771; EC 3.4.21.107]
R2C4_18050: flagellin [K02406]
R2C4_17550: flagellin [K02406]
motA (R2C4_17640): flagellar motor stator protein MotA [K02556]
R2C4_12330: response regulator [K07667]
R2C4_19950: response regulator [K07647; EC 2.7.13.3]
R2C4_19945: response regulator [K07772]
R2C4_02130: sensor histidine kinase [K07649; EC 2.7.13.3]
R2C4_02125: response regulator transcription factor [K07774]
R2C4_13340: tripartite tricarboxylate transporter permease [K07793]
R2C4_02110: tripartite tricarboxylate transporter permease [K07793]
R2C4_02115: tripartite tricarboxylate transporter TctB family protein [K07794]
R2C4_13345: tripartite tricarboxylate transporter TctB family protein [K07794]
R2C4_02120: tripartite tricarboxylate transporter substrate binding protein [K07795]
R2C4_13350: tripartite tricarboxylate transporter substrate binding protein [K07795]
R2C4_08280: heme A synthase [K02259; EC 1.17.99.9]
dnaA (R2C4_17240): chromosomal replication initiator protein DnaA [K02313]
R2C4_15600: amino acid adenylation domain-containing protein [K03367; EC 6.1.1.13]
R2C4_15605: acyl carrier protein [K14188; EC 6.1.1.13]
R2C4_07495: DUF2156 domain-containing protein [K14205; EC 2.3.2.3]
R2C4_16245: HAMP domain-containing protein [K14980; EC 2.7.13.3]
R2C4_16250: response regulator transcription factor [K14981]
R2C4_07405: response regulator transcription factor [K07684]
R2C4_06895: response regulator transcription factor [K07684]
R2C4_19795: response regulator transcription factor [K07685]
R2C4_03775: response regulator [K07678; EC 2.7.13.3]
R2C4_02100: LuxR family transcriptional regulator [K07782]
R2C4_03085: beta-lactamase [K01467; EC 3.5.2.6]
R2C4_09825: fatty acid desaturase [K10255; EC 1.14.19.23, 1.14.19.45]
R2C4_09190: fatty acid desaturase [K10255; EC 1.14.19.23, 1.14.19.45]
cpaB (R2C4_04345): Flp pilus assembly protein CpaB [K02279]
R2C4_04340: type II and III secretion system protein family protein [K02280]
R2C4_04330: pilus assembly protein CpaE [K02282]
R2C4_04325: CpaF family protein [K02283; EC 7.4.2.8]
R2C4_04320: pilus assembly protein TadB [K12510]
R2C4_04315: type II secretion system F family protein [K12511]
R2C4_02560: [protein-PII] uridylyltransferase [K00990; EC 2.7.7.59]
R2C4_09655: P-II family nitrogen regulator [K04751]
R2C4_08100: PAS domain-containing sensor histidine kinase [K07708; EC 2.7.13.3]
R2C4_08105: response regulator [K07712]
R2C4_04030: glutamine synthetase [K01915; EC 6.3.1.2]
R2C4_13260: glutamine synthetase [K01915; EC 6.3.1.2]
R2C4_13365: glutamine synthetase [K01915; EC 6.3.1.2]
glnA (R2C4_09660): type I glutamate--ammonia ligase [K01915; EC 6.3.1.2]
R2C4_10835: glutamine synthetase [K01915; EC 6.3.1.2]
R2C4_10845: glutamine synthetase [K01915; EC 6.3.1.2]
R2C4_08110: PAS domain-containing sensor histidine kinase [K13598; EC 2.7.13.3]
R2C4_08115: sigma-54-dependent Fis family transcriptional regulator [K13599]
R2C4_13785: acetyl-CoA C-acetyltransferase [K00626; EC 2.3.1.9]
R2C4_20235: acetyl-CoA C-acyltransferase [K00626; EC 2.3.1.9]
R2C4_19060: acetyl-CoA C-acyltransferase [K00626; EC 2.3.1.9]
R2C4_17295: acetyl-CoA C-acyltransferase family protein [K00626; EC 2.3.1.9]
R2C4_10530: acetyl-CoA C-acetyltransferase [K00626; EC 2.3.1.9]
R2C4_06655: sensor histidine kinase [K10125; EC 2.7.13.3]
R2C4_07520: sensor histidine kinase [K10125; EC 2.7.13.3]
R2C4_06660: sigma-54-dependent Fis family transcriptional regulator [K10126]
R2C4_20990: methyltransferase domain-containing protein [K00575; EC 2.1.1.80]
R2C4_03290: PAS domain S-box protein [K13924; EC 2.1.1.80, 3.1.1.61]
R2C4_19850: methyl-accepting chemotaxis protein [K03406]
R2C4_03010: PAS domain S-box protein [K03406]
R2C4_15870: HAMP domain-containing protein [K03406]
R2C4_16000: methyl-accepting chemotaxis protein [K03406]
R2C4_03335: HAMP domain-containing protein [K03406]
R2C4_07735: HAMP domain-containing protein [K03406]
R2C4_03650: methyl-accepting chemotaxis protein [K03406]
R2C4_03745: methyl-accepting chemotaxis protein [K03406]
R2C4_12585: HAMP domain-containing protein [K03406]
R2C4_00710: HAMP domain-containing protein [K03406]
R2C4_00715: methyl-accepting chemotaxis protein [K03406]
R2C4_13180: HAMP domain-containing protein [K03406]
R2C4_20965: methyl-accepting chemotaxis protein [K03406]
R2C4_09665: globin-coupled sensor protein [K03406]
R2C4_09855: chemotaxis protein [K03406]
R2C4_20985: purine-binding chemotaxis protein CheW [K03408]
R2C4_20980: chemotaxis protein CheA [K03407; EC 2.7.13.3]
R2C4_20975: response regulator [K03413]
R2C4_20995: response regulator [K03413]
R2C4_20960: chemotaxis protein CheB [K03412; EC 3.1.1.61, 3.5.1.44]
R2C4_00700: GAF domain-containing protein [K11354; EC 2.7.13.3]
R2C4_05040: diguanylate cyclase [K02488; EC 2.7.7.65]
R2C4_08360: response regulator [K13587; EC 2.7.13.3]
R2C4_14365: response regulator [K13587; EC 2.7.13.3]
R2C4_08895: histidine phosphotransferase [K13588]
R2C4_07860: response regulator transcription factor [K13584]
R2C4_06665: DctP family TRAP transporter solute-binding subunit [K11688]
R2C4_06670: TRAP transporter small permease [K11689]
R2C4_00660: TRAP transporter small permease [K11689]
R2C4_00735: TRAP transporter small permease [K11689]
R2C4_06675: TRAP transporter large permease [K11690]
R2C4_00655: TRAP transporter large permease [K11690]
R2C4_00740: TRAP transporter large permease [K11690]
R2C4_20665: TRAP transporter large permease subunit [K11690]
R2C4_18625: TRAP transporter large permease [K11690]
R2C4_20315: TRAP transporter large permease [K11690]
R2C4_20030: amino acid ABC transporter ATP-binding protein [K10004; EC 7.4.2.1]
R2C4_20025: ABC transporter permease subunit [K10002]
R2C4_20020: amino acid ABC transporter permease [K10003]
R2C4_20015: amino acid ABC transporter substrate-binding protein [K10001]
R2C4_11815: Crp/Fnr family transcriptional regulator [K10914]
R2C4_05810: glutaminase [K01425; EC 3.5.1.2]
R2C4_18235: ActS/PrrB/RegB family redox-sensitive histidine kinase [K15011; EC 2.7.13.3]
R2C4_18245: ActR/PrrA/RegA family redox response regulator transcription factor [K15012]
petA (R2C4_18575): ubiquinol-cytochrome c reductase iron-sulfur subunit [K00411; EC 7.1.1.8]
R2C4_18580: cytochrome b [K00412]
R2C4_18585: cytochrome c1 [K00413]
R2C4_19240: cytochrome C [K08738]
R2C4_14290: cytochrome c family protein [K08738]
ccoN (R2C4_14235): cytochrome-c oxidase, cbb3-type subunit I [K00404; EC 7.1.1.9]
ccoO (R2C4_14230): cytochrome-c oxidase, cbb3-type subunit II [K00405]
R2C4_14225: cbb3-type cytochrome c oxidase subunit 3 [K00407]
ccoP (R2C4_14220): cytochrome-c oxidase, cbb3-type subunit III [K00406]
R2C4_12045: TolC family outer membrane protein [K12340]
R2C4_05255: polysaccharide export protein [K01991]
R2C4_18775: sugar transporter [K01991]
R2C4_12105: low molecular weight phosphotyrosine protein phosphatase [K25307; EC 3.1.3.48]
R2C4_02990: response regulator [K20974; EC 2.7.13.3]
R2C4_07415: response regulator [K20974; EC 2.7.13.3]
R2C4_20140: response regulator [K20975; EC 2.7.13.3]
R2C4_17995: Hpt domain-containing protein [K20976]

This pathway is Two-component system - Leisingera aquaemixtae.
KEGG pathway laqu02020
Class: Environmental Information Processing > Signal transduction
